Path2Models BMID000000141261: Insect hormone biosynthesis
Organism: Drosophila grimshawi
16 reactions and 12 genes.
The model assigns no subsystems; reactions are grouped by the KEGG pathway of their KEGG reaction, so a group may be only a fragment of its pathway. Arrows are two-way because the pipeline did not curate directions.

1. R08151, EC 2.1.1.-
   S-adenosyl-L-homocysteine + juvenile hormone III <=> S-adenosyl-L-methionine + juvenile hormone III acid  (intracellular)
   Genes: jhamt [Dgri_GH25188]

2. R08152
   H2O + juvenile hormone III acid <=> (10S)-Juvenile hormone III acid diol  (intracellular)
   Genes: Jheh3 [Dgri_GH19728] or Jheh2 [Dgri_GH19729] or Jheh1 [Dgri_GH19730]

3. R08150, EC 3.1.1.59
   H2O + (10S)-Juvenile hormone III diol <=> H(+) + methanol + (10S)-Juvenile hormone III acid diol  (intracellular)
   Genes: Jhe [Dgri_GH23775]

4. juvenile hormone III acylhydrolase, EC 3.1.1.59
   H2O + juvenile hormone III <=> H(+) + methanol + juvenile hormone III acid  (intracellular)
   Genes: Jhe [Dgri_GH23775]

5. R08153
   H2O + juvenile hormone III <=> (10S)-Juvenile hormone III diol  (intracellular)
   Genes: Jheh3 [Dgri_GH19728] or Jheh2 [Dgri_GH19729] or Jheh1 [Dgri_GH19730]

6. R08133
   2,22,25-trideoxyecdysone <=> 3beta,5beta-Ketotriol  (intracellular)
   Genes: phtm [Dgri_GH12529]

7. R08134
   2-deoxyecdysone <=> 3beta,5beta-Ketotriol  (intracellular)
   Genes: dib [Dgri_GH24982]

8. R08139
   3-dehydroecdysone <=> 3-Dehydro-2-deoxyecdysone  (intracellular)
   Genes: sad [Dgri_GH18831]

9. R08138
   3-Dehydro-2-deoxyecdysone <=> 2,22-Dideoxy-3-dehydroecdysone  (intracellular)
   Genes: dib [Dgri_GH24982]

10. R08136
   2,22-Dideoxy-3-dehydroecdysone <=> 14alpha-Hydroxy-5beta-cholest-7-ene-3,6-dione  (intracellular)
   Genes: phtm [Dgri_GH12529]

11. R08132
   cholesta-5,7-dien-3beta-ol <=> 14alpha-Hydroxy-5beta-cholest-7-ene-3,6-dione  (intracellular)
   Genes: LOC6567480 [Dgri_GH21174]

12. ecdysone:oxygen 3-oxidoreductase, EC 1.1.3.16
   hydrogen peroxide + 3-dehydroecdysone <=> ecdysone + dioxygen  (intracellular)
   Genes: LOC6565256 [Dgri_GH12758]

13. R08135
   ecdysone <=> 2-deoxyecdysone  (intracellular)
   Genes: sad [Dgri_GH18831]

14. Ecdysone, hydrogen-donor:oxygen oxidoreductase (20-hydroxylating), EC 1.14.99.22
   H2O + 20-hydroxyecdysone + an oxidized electron acceptor <=> ecdysone + AH2 + dioxygen  (intracellular)
   Genes: shd [Dgri_GH14751]

15. R08143, EC 1.14.-.-
   20-hydroxyecdysone <=> 20,26-dihydroxyecdysone  (intracellular)
   Genes: Cyp18a1 [Dgri_GH12201]

16. R08147
   (2-trans-6-trans)-farnesoate <=> (2E,6E)-farnesyl methyl ester  (intracellular)
   Genes: jhamt [Dgri_GH25188]

Genes: Jheh3, Jheh2, Jheh1, jhamt, Jhe, phtm, dib, sad, LOC6565256, shd, Cyp18a1, LOC6567480